Cell cycle organisation > mitosis and meiosis > meiotic recombination > meiotic double strand break initiation > accessory protein (PRD2/MEI4)
Carica papaya, MapMan bin assignment (PLAZA 5.0)

Identifier: 13.3.5.2.3
Parent bin: Cell cycle organisation > mitosis and meiosis > meiotic recombination > meiotic double strand break initiation

Genes assigned to this bin (1):
- Cpa.g.sc46.174
